Dimethylallyl diphosphate biosynthesis in Pseudomassariella vexata

Class: Isoprenoid biosynthesis. Proteins placed by automatic annotation (unreviewed entries).

Sub-pathway: dimethylallyl diphosphate from isopentenyl diphosphate
Step 1 of 1: isopentenyl-diphosphate Delta-isomerase (EC 5.3.3.2). Genes: BCR38DRAFT_341567 (A0A1Y2E175)
  isopentenyl diphosphate = dimethylallyl diphosphate [RHEA:23284]
